Organism: Jannaschia seohaensis. Proteins placed by automatic annotation (unreviewed entries).

Other members. Genes: BCF38_11318 (A0A2Y9B1G4)

Pathway: osmoregulated periplasmic glucan (OPG) biosynthesis (glycan metabolism) in Jannaschia seohaensis.
